Ligases: forming carbon-sulfur bonds (EC 6.2) in the metabolic network bigg_iAM_Pf480 of Plasmodium falciparum (isolate 3D7)

- Fatty acid CoA ligase octadecanoate (FACOAL180): CoA + ATP + octadecanoate => octadecanoyl-CoA + diphosphate + AMP [cytoplasm]. Genes: PF3D7_0605900 or ACS4 or ACS12 or ACS9 or ACS8 or ACS2 or PF3D7_1477900 or ACS1a or ACS6 or ACS3 or ACS10 or ACS11 or ACS7 or ACS5. EC 6.2.1.3
- O-succinylbenzoate-CoA ligase (SUCBZL): 2-succinylbenzoate + CoA + ATP => diphosphate + AMP + 2-succinylbenzoyl-CoA [cytoplasm]. EC 6.2.1.26
- Fatty acid CoA ligase octadecenoate (FACOAL181): CoA + (9Z)-octadecenoate + ATP => (9Z)-octadecenoyl-CoA + diphosphate + AMP [cytoplasm]. Genes: PF3D7_0605900 or ACS4 or ACS12 or ACS9 or ACS8 or ACS2 or PF3D7_1477900 or ACS1a or ACS6 or ACS3 or ACS10 or ACS11 or ACS7 or ACS5. EC 6.2.1.3
- Linoleic acid:CoA ligase (AMP-forming) (FACOAL1821): (9Z,12Z)-octadecadienoate + CoA + ATP => diphosphate + AMP + (9Z,12Z)-octadecadienoyl-CoA [cytoplasm]. Genes: PF3D7_0605900 or ACS4 or ACS12 or ACS9 or ACS8 or ACS2 or PF3D7_1477900 or ACS1a or ACS6 or ACS3 or ACS10 or ACS11 or ACS7 or ACS5. EC 6.2.1.3
- Succinate CoA ligase ADP forming (SUCOASm): succinyl-CoA + ADP + phosphate <=> CoA + ATP + succinate [mitochondrion]. Genes: (SCS-alpha and PF3D7_1437700) or (SCS-alpha and SCS-beta). EC 6.2.1.5
- Succinyl-CoA ligase (GDP-forming) (SUCOAS1m): GDP + succinyl-CoA + phosphate <=> GTP + CoA + succinate [mitochondrion]. Genes: (SCS-alpha and PF3D7_1437700) or (SCS-alpha and SCS-beta). EC 6.2.1.4
- Acetyl-CoA synthase (propionate) (ACS2): propanoate + CoA + ATP => propanoyl-CoA + diphosphate + AMP [cytoplasm]. Genes: ACAS. EC 6.2.1.1
- Acetyl-CoA synthetase (ACS): acetyl-CoA + diphosphate + AMP <=> CoA + ATP + acetate [cytoplasm]. Genes: ACAS. EC 6.2.1.1
- Butyrate Coenzyme A Ligase (HMR_0180): decanoate + CoA + ATP => decanoyl-CoA + diphosphate + AMP [cytoplasm]. Genes: PF3D7_0605900 or ACS4 or ACS12 or ACS9 or ACS8 or ACS2 or PF3D7_1477900 or ACS1a or ACS6 or ACS3 or ACS10 or ACS11 or ACS7 or ACS5. EC 6.2.1.3
- Long-Chain-Fatty-Acid Coenzyme A Ligase (HMR_0188): CoA + ATP + dodecanoate => dodecanoyl-CoA + diphosphate + AMP [cytoplasm]. Genes: PF3D7_0605900 or ACS4 or ACS12 or ACS9 or ACS8 or ACS2 or PF3D7_1477900 or ACS1a or ACS6 or ACS3 or ACS10 or ACS11 or ACS7 or ACS5. EC 6.2.1.3
- Fatty acid CoA ligase tetradecanoate (FACOAL140): CoA + ATP + tetradecanoate => tetradecanoyl-CoA + diphosphate + AMP [cytoplasm]. Genes: PF3D7_0605900 or ACS4 or ACS12 or ACS9 or ACS8 or ACS2 or PF3D7_1477900 or ACS1a or ACS6 or ACS3 or ACS10 or ACS11 or ACS7 or ACS5. EC 6.2.1.3
- Fatty acid CoA ligase hexadecanoate (FACOAL160): hexadecanoate + CoA + ATP => hexadecanoyl-CoA + diphosphate + AMP [cytoplasm]. Genes: PF3D7_0605900 or ACS4 or ACS12 or ACS9 or ACS8 or ACS2 or PF3D7_1477900 or ACS1a or ACS6 or ACS3 or ACS10 or ACS11 or ACS7 or ACS5. EC 6.2.1.3
- Fatty acid CoA ligase hexadecenoate (FACOAL161): (9Z)-hexadecenoate + CoA + ATP => diphosphate + (9Z)-hexadecenoyl-CoA + AMP [cytoplasm]. Genes: PF3D7_0605900 or ACS4 or ACS12 or ACS9 or ACS8 or ACS2 or PF3D7_1477900 or ACS1a or ACS6 or ACS3 or ACS10 or ACS11 or ACS7 or ACS5. EC 6.2.1.3
- Fatty-acid--CoA ligase (FACOAL204): (5Z,8Z,11Z,14Z)-eicosatetraenoate + CoA + ATP => (5Z,8Z,11Z,14Z)-eicosatetraenoyl-CoA + diphosphate + AMP [cytoplasm]. Genes: PF3D7_0605900 or ACS4 or ACS12 or ACS9 or ACS8 or ACS2 or PF3D7_1477900 or ACS1a or ACS6 or ACS3 or ACS10 or ACS11 or ACS7 or ACS5. EC 6.2.1.3
- Fatty-acid--CoA ligase (octanoate) (FACOAL80): CoA + ATP + octanoate => octanoyl-CoA + diphosphate + AMP [cytoplasm]. Genes: PF3D7_0605900 or ACS4 or ACS12 or ACS9 or ACS8 or ACS2 or PF3D7_1477900 or ACS1a or ACS6 or ACS3 or ACS10 or ACS11 or ACS7 or ACS5. EC 6.2.1.3
- Fatty acid CoA ligase tetradecenoate (FACOAL141): (9E)-tetradecenoic acid + CoA + ATP => diphosphate + AMP + a tetradecenoyl-CoA (n-C14:1CoA) [cytoplasm]. Genes: PF3D7_0605900 or ACS4 or ACS12 or ACS9 or ACS8 or ACS2 or PF3D7_1477900 or ACS1a or ACS6 or ACS3 or ACS10 or ACS11 or ACS7 or ACS5. EC 6.2.1.3
